RNA biosynthesis > DNA-dependent RNA polymerase (Pol) complexes > Pol I-V shared regulatory components > subunit 5
Physcomitrium patens, MapMan bin assignment (PLAZA 5.0)

Identifier: 15.1.6.3
Parent bin: RNA biosynthesis > DNA-dependent RNA polymerase (Pol) complexes > Pol I-V shared regulatory components

Genes assigned to this bin (3):
- LOC112284074 (DNA-directed RNA polymerases II and IV subunit 5A)
- LOC112277363 (DNA-directed RNA polymerases II and IV subunit 5A)
- LOC112287358 (DNA-directed RNA polymerases II and IV subunit 5A)
